# Mismatch repair - Devosia rhodophyticola
KEGG pathway drp03430
Organism: Devosia rhodophyticola (Prokaryotes > Bacteria > Alphaproteobacteria > Devosia)
Genes are placed on KEGG's reference pathway by orthology. The organism may not use every step.
Class: Genetic Information Processing > Replication and repair

Genes
  PSQ90_13825: UvrD-helicase domain-containing protein [K03657; EC 5.6.2.4]
  xseA (PSQ90_03675): exodeoxyribonuclease VII large subunit [K03601; EC 3.1.11.6]
  PSQ90_03320: exodeoxyribonuclease VII small subunit [K03602; EC 3.1.11.6]
  recJ (PSQ90_00815): single-stranded-DNA-specific exonuclease RecJ [K07462; EC 3.1.-.-]
  ssb (PSQ90_16240): single-stranded DNA-binding protein [K03111]
  dnaE (PSQ90_00045): DNA polymerase III subunit alpha [K02337; EC 2.7.7.7]
  dnaN (PSQ90_05635): DNA polymerase III subunit beta [K02338; EC 2.7.7.7]
  PSQ90_04735: DNA polymerase III subunit gamma/tau [K02343; EC 2.7.7.7]
  holA (PSQ90_08205): DNA polymerase III subunit delta [K02340; EC 2.7.7.7]
  PSQ90_16440: AAA family ATPase [K02341; EC 2.7.7.7]
  dnaQ (PSQ90_08145): DNA polymerase III subunit epsilon [K02342; EC 2.7.7.7]
  PSQ90_15250: DNA polymerase III subunit chi [K02339; EC 2.7.7.7]
  ligA (PSQ90_13745): NAD-dependent DNA ligase LigA [K01972; EC 6.5.1.2]
  PSQ90_12480: Dam family site-specific DNA-(adenine-N6)-methyltransferase [K06223; EC 2.1.1.72]
